A KEGG organism pathway
Organism: Mycoplasma miroungigenitalium (Prokaryotes > Bacteria > Mycoplasmatota > Mycoplasma)
Projected from a reference pathway through KEGG orthologs, so not all of it need apply to this organism.

## Reaction sequence 1
(1) Acetyl-CoA <=> Acetyl phosphate. Acetyl-CoA + Orthophosphate <=> CoA + Acetyl phosphate (R00230, EC 2.3.1.8). Catalysed by phosphate acetyltransferase: HLA87_00200, HLA87_02035.
(2) Acetyl phosphate <=> Acetate. ATP + Acetate <=> ADP + Acetyl phosphate (R00315, EC 2.7.2.1). Catalysed by acetate kinase: HLA87_00205, HLA87_02030.

## Further reactions
10-Formyltetrahydrofolate => 5,10-Methenyltetrahydrofolate. 5,10-Methenyltetrahydrofolate + H2O <=> 10-Formyltetrahydrofolate + H+ (R01655, EC 3.5.4.9). Catalysed by methylenetetrahydrofolate dehydrogenase (NADP+) / methenyltetrahydrofolate cyclohydrolase: HLA87_00195.
5,10-Methenyltetrahydrofolate => 5,10-Methylenetetrahydrofolate. 5,10-Methylenetetrahydrofolate + NADP+ <=> 5,10-Methenyltetrahydrofolate + NADPH (R01220, EC 1.5.1.5). Catalysed by methylenetetrahydrofolate dehydrogenase (NADP+) / methenyltetrahydrofolate cyclohydrolase: HLA87_00195.

The pathway described above: Carbon fixation pathways in prokaryotes - Mycoplasma miroungigenitalium
KEGG pathway mmir00720
Class: Metabolism > Energy metabolism

## Modules complete in this genome
Phosphate acetyltransferase-acetate kinase pathway, acetyl-CoA => acetate (M00579)
